Hexose metabolism in Nocardioides thalensis

Class: Carbohydrate metabolism. Proteins placed by automatic annotation (unreviewed entries).

Member: aldose 1-epimerase (EC 5.1.3.3). Genes: HNR19_003904 (A0A853C859)
  alpha-D-glucose = beta-D-glucose [RHEA:10264]
